Organism: Denitrobacterium detoxificans NPOH1, genome GCF_001643775.1 (Actinomycetota); 7 of 10 orthologous groups of one pathway present.

- ThrA, Homoserine dehydrogenase (COG0460; EC 1.1.1.3): AAY81_RS08725 (WP_066664079.1, 429 aa)
  (1) L-homoserine + NAD(+) = L-aspartate 4-semialdehyde + NADH + H(+). (2) L-homoserine + NADP(+) = L-aspartate 4-semialdehyde + NADPH + H(+)
- MetA, Homoserine O-succinyltransferase (COG1897; EC 2.3.1.46): AAY81_RS03045 (WP_066661223.1, 314 aa)
  L-homoserine + succinyl-CoA = O-succinyl-L-homoserine + CoA
- MetC, Cystathionine gamma-synthase (COG0626; EC 2.5.1.48): AAY81_RS09205 (WP_066664282.1, 388 aa)
  O-succinyl-L-homoserine + L-cysteine = L,L-cystathionine + succinate + H(+)
- MET17, O-acetylhomoserine sulfhydrylase (COG2873; EC 2.5.1.49): AAY81_RS03040 (WP_066661221.1, 426 aa)
  O-acetyl-L-homoserine + methanethiol = L-methionine + acetate + H(+)
- MetE, Methionine synthase II (cobalamin-independent) (COG0620; EC 2.1.1.14): AAY81_RS07345 (WP_066663327.1, 375 aa)
  5-methyltetrahydropteroyltri-L-glutamate + L-homocysteine = tetrahydropteroyltri-L-glutamate + L-methionine
- MetH1, Methionine synthase I (cobalamin-dependent), methyltransferase domain (COG0646; EC 2.1.1.13): AAY81_RS02910 (WP_066661160.1, 293 aa)
  (6S)-5-methyl-5,6,7,8-tetrahydrofolate + L-homocysteine = (6S)-5,6,7,8-tetrahydrofolate + L-methionine
- MetK, S-adenosylmethionine synthetase (COG0192; EC 2.5.1.6): AAY81_RS05155 (WP_066662240.1, 423 aa)
  L-methionine + ATP + H2O = S-adenosyl-L-methionine + phosphate + diphosphate
Not found in this genome: MET2 (COG2021), MetH2 (COG1410), MetK2 (COG1812)

Pathway or system: Methionine biosynthesis.
